One subsystem of AGORA2 Burkholderia cepacia LO6, a genome-scale metabolic model of Burkholderia cepacia LO6, version 2.01: 15 reactions and 18 genes.

1. D-Fructose 1-Phosphate D-Glyceraldehyde-3-Phosphate-Lyase, EC 4.1.2.13
   D-Fructose 1-phosphate ⇌ Dihydroxyacetone phosphate + D-Glyceraldehyde  (cytosol)
   Genes: Burkholderia_cepacia_LO6__.RAST.CDS.1728

2. L-fuculose 1-phosphate aldolase, EC 4.1.2.17
   L-Fuculose 1-phosphate ⇌ Dihydroxyacetone phosphate + (S)-lactaldehyde  (cytosol)

3. L-fucose isomerase, EC 5.3.1.25
   L-fucose ⇌ L-fuculose  (cytosol)

4. L-fuculokinase, EC 2.7.1.51
   ATP + L-fuculose → ADP + L-Fuculose 1-phosphate + H+  (cytosol)

5. Hexokinase (D-Mannose:ATP), EC 2.7.1.1, 2.7.1.7
   ATP + D-Mannose → ADP + H+ + D-Mannose 6-phosphate  (cytosol)

6. Mannose-6-Phosphate Isomerase, EC 5.3.1.8
   D-Mannose 6-phosphate ⇌ D-Fructose 6-phosphate  (cytosol)
   Genes: Burkholderia_cepacia_LO6__.RAST.CDS.1692 or Burkholderia_cepacia_LO6__.RAST.CDS.4420 or Burkholderia_cepacia_LO6__.RAST.CDS.4997 or Burkholderia_cepacia_LO6__.RAST.CDS.5499 or Burkholderia_cepacia_LO6__.RAST.CDS.5951

7. mannitol-1-phosphate 5-dehydrogenase, EC 1.1.1.17
   D-Mannitol 1-phosphate + NAD+ ⇌ D-Fructose 6-phosphate + H+ + NADH  (cytosol)

8. sorbitol-6-phosphate dehydrogenase, EC 1.1.1.140
   NAD+ + D-Sorbitol 6-phosphate ⇌ D-Fructose 6-phosphate + H+ + NADH  (cytosol)
   Genes: Burkholderia_cepacia_LO6__.RAST.CDS.3695

9. Phosphomannomutase, EC 5.4.2.8
   D-Mannose 1-phosphate ⇌ D-Mannose 6-phosphate  (cytosol)
   Genes: Burkholderia_cepacia_LO6__.RAST.CDS.3682

10. Mannose-1-Phosphate Guanylyltransferase (GDP), EC 2.7.7.22
   GDP + H+ + D-Mannose 1-phosphate → GDP-alpha-D-mannose(2-) + phosphate  (cytosol)
   Genes: Burkholderia_cepacia_LO6__.RAST.CDS.3706 or Burkholderia_cepacia_LO6__.RAST.CDS.5499 or Burkholderia_cepacia_LO6__.RAST.CDS.4997

11. GDP-D-Mannose Dehydratase, EC 4.2.1.47
   GDP-alpha-D-mannose(2-) → GDP-4-dehydro-6-deoxy-alpha-D-mannose(2-) + H2O  (cytosol)
   Genes: Burkholderia_cepacia_LO6__.RAST.CDS.5153 or Burkholderia_cepacia_LO6__.RAST.CDS.5152 or Burkholderia_cepacia_LO6__.RAST.CDS.3702

12. D-psicose 3-epimerase
   D-Psicose ⇌ D-Fructose  (cytosol)

13. Hexokinase (D-Fructose:ATP), EC 2.7.1.1, 2.7.1.4
   ATP + D-Fructose → ADP + D-Fructose 6-phosphate + H+  (cytosol)
   Genes: Burkholderia_cepacia_LO6__.RAST.CDS.2980 or Burkholderia_cepacia_LO6__.RAST.CDS.1760 or Burkholderia_cepacia_LO6__.RAST.CDS.1365

14. xylose isomerase, EC 5.3.1.5
   D-glucose ⇌ D-Fructose  (cytosol)
   Genes: Burkholderia_cepacia_LO6__.RAST.CDS.539 or Burkholderia_cepacia_LO6__.RAST.CDS.3797

15. D-Sorbitol Dehydrogenase (D-Fructose Producing), EC 1.1.1.14, 1.1.1.15
   NAD+ + D-glucitol → D-Fructose + H+ + NADH  (cytosol)
   Genes: Burkholderia_cepacia_LO6__.RAST.CDS.1759

Subsystem: Fructose and mannose metabolism